Ubiquinone biosynthesis in Rickettsia prowazekii Madrid E

Genome GCF_000195735.1 (Alphaproteobacteria); 5 of 9 orthologous groups present.

- UbiA, 4-hydroxybenzoate polyprenyltransferase (COG0382; EC 2.5.1.39): RP_RS03490 (WP_004596372.1, 282 aa)
- UbiD, 3-polyprenyl-4-hydroxybenzoate decarboxylase catalytic subunit (COG0043; EC 4.1.1.98): RP_RS04205 (WP_004599666.1, 492 aa)
- UbiX, 3-polyprenyl-4-hydroxybenzoate decarboxylase partner subunit (COG0163; EC 2.5.1.129): RP_RS02730 (WP_004597832.1, 189 aa)
- UbiG, 2-polyprenyl-6-hydroxyphenol methylase (COG2227; EC 2.1.1.222): RP_RS02650 (WP_004599076.1, 439 aa), RP_RS03155 (WP_004596275.1, 252 aa)
- COQ7, Demethoxyubiquinone hydroxylase (COG2941; EC 1.14.99.60): RP_RS00960 (WP_004598596.1, 178 aa)
Not found in this genome: UbiC (COG3161), UbiH (COG0654), AarF (COG0661), COQ4 (COG5031)
